Organism: Ehrlichia chaffeensis Arkansas, genome GCF_000013145.1 (Alphaproteobacteria); 1 of 5 orthologous groups of one pathway present.

- Lpd, Dihydrolipoyl dehydrogenase (COG1249; EC 1.8.1.4): ECH_RS02120 (WP_011452646.1, 463 aa), ECH_RS04060 (WP_006011438.1, 468 aa)
  N(6)-[(R)-dihydrolipoyl]-L-lysyl-[protein] + NAD(+) = N(6)-[(R)-lipoyl]-L-lysyl-[protein] + NADH + H(+)
Not found in this genome: GcvP1 (COG0403), GcvP2 (COG1003), GcvT (COG0404), GcvH (COG0509)

Pathway or system: Glycine cleavage.
